MapMan bin: Protein homeostasis > protein quality control > smallHsp holdase chaperone activities > class-C-VI protein
Species: Lolium perenne
Database: MapMan bin assignment (PLAZA 5.0)
Identifier: 19.1.8.6
Parent bin: Protein homeostasis > protein quality control > smallHsp holdase chaperone activities

Genes assigned to this bin (1):
- V3.Lp_chr1_0G16814
